Organism: Ovis aries

Ligands in cell-cell communication lists:
- ENSOARG00020009588: listed by ConnectomeDB2025; inferred from the human pair; PMID 30204129

Receptor: GPR85